Phosphatidylglycerol biosynthesis in Candidatus Photodesmus katoptron Akat1

Class: Phospholipid metabolism. Proteins placed by automatic annotation (unreviewed entries).

Sub-pathway: phosphatidylglycerol from CDP-diacylglycerol
Step 2 of 2: phosphatidylglycerophosphatase (EC 3.1.3.27). Genes: O1U_0395 (S3DHL7)
  a 1,2-diacyl-sn-glycero-3-phospho-(1'-sn-glycero-3'-phosphate) + H2O = a 1,2-diacyl-sn-glycero-3-phospho-(1'-sn-glycerol) + phosphate [RHEA:33751]
